Glycine, serine and threonine metabolism in Saccharomyces eubayanus
Subsystem of Saccharomyces_eubayanus (Yeast-Species-GEMs, models), a genome-scale metabolic model of Saccharomyces eubayanus. It holds 47 reactions and 36 genes.

1. 4-hydroxy-L-threonine synthase, EC 4.2.3.1
   4-(phosphonooxy)-L-threonine + H2O → 4-hydroxy-L-threonine + phosphate  (cytoplasm)
   Genes: A0A0L8RMP3_SACEU or A0A0L8RNI5_SACEU

2. alanine glyoxylate aminotransferase, EC 2.6.1.44
   glyoxylate + L-alanine → L-glycine + pyruvate  (cytoplasm)
   Genes: A0A0L8RKW9_SACEU

3. glycine hydroxymethyltransferase, EC 2.1.2.1
   L-serine + THF ⇌ 5,10-methylenetetrahydrofolate + H2O + L-glycine  (cytoplasm)
   Genes: A0A0L8REY7_SACEU or A0A0L8RM77_SACEU

4. aspartate kinase, EC 2.7.2.4
   ATP + L-aspartate → 4-phospho-L-aspartate + ADP  (cytoplasm)
   Genes: A0A0L8RLG6_SACEU

5. aspartate-semialdehyde dehydrogenase, EC 1.2.1.11
   4-phospho-L-aspartate + H+ + NADPH → L-aspartate 4-semialdehyde + NADP(+) + phosphate  (cytoplasm)
   Genes: A0A0L8RNF4_SACEU

6. homoserine dehydrogenase (NADH), EC 1.1.1.3
   H+ + L-aspartate 4-semialdehyde + NADH → L-homoserine + NAD  (cytoplasm)
   Genes: A0A0L8RGY3_SACEU

7. homoserine kinase, EC 2.7.1.39
   ATP + L-homoserine → ADP + H+ + O-phospho-L-homoserine  (cytoplasm)
   Genes: A0A0L8RIT4_SACEU

8. threonine synthase, EC 4.2.3.1
   H2O + O-phospho-L-homoserine → L-threonine + phosphate  (cytoplasm)
   Genes: A0A0L8RMP3_SACEU or A0A0L8RNI5_SACEU

9. L-threonine deaminase, EC 4.3.1.17, 4.3.1.19
   L-threonine → 2-oxobutanoate + ammonium  (cytoplasm)
   Genes: Saccharomyces_eubayanus@Seq_811

10. threonine aldolase, EC 4.1.2.48
   L-threonine → acetaldehyde + L-glycine  (cytoplasm)
   Genes: A0A0L8RK91_SACEU

11. homoserine dehydrogenase (NADP), EC 1.1.1.3
   H+ + L-aspartate 4-semialdehyde + NADPH → L-homoserine + NADP(+)  (cytoplasm)
   Genes: A0A0L8RGY3_SACEU

12. L-allo-threonine dehydrogenase, EC 1.1.1.381
   L-allothreonine + NADP(+) ⇌ H+ + L-2-amino-3-oxobutanoate + NADPH  (cytoplasm)
   Genes: A0A0L8REA5_SACEU

13. L-serine dehydrogenase, EC 1.1.1.381
   L-serine + NADP(+) → H+ + L-alpha-formylglycine + NADPH  (cytoplasm)
   Genes: A0A0L8REA5_SACEU

14. diphosphoglyceromutase, EC 5.4.2.11
   1,3-bisphospho-D-glycerate ⇌ 2,3-bisphospho-D-glyceric acid + H+  (cytoplasm)
   Genes: A0A0L8RFH9_SACEU

15. glycine hydroxymethyltransferase, EC 2.1.2.1
   L-serine + THF ⇌ 5,10-methylenetetrahydrofolate + H2O + L-glycine  (mitochondrion)
   Genes: A0A0L8REY7_SACEU or A0A0L8RM77_SACEU

16. 5-aminolevulinate synthase, EC 2.3.1.37
   H+ + L-glycine + succinyl-CoA → 5-aminolevulinate + CO2 + CoA  (mitochondrion)
   Genes: A0A0L8RNL9_SACEU

17. glycine cleavage system, EC 1.4.4.2, 1.8.1.4, 2.1.2.10
   L-glycine + NAD + THF → 5,10-methylenetetrahydrofolate + ammonium + CO2 + NADH  (mitochondrion)
   Genes: A0A0L8RPE1_SACEU and A0A0L8RNY4_SACEU and A0A0L8RKX5_SACEU and A0A0L8RDK2_SACEU

18. glycine-cleavage complex (lipoamide), EC 1.4.4.2, 1.8.1.4, 2.1.2.10
   H+ + L-glycine + lipoamide → CO2 + S(8)-aminomethyldihydrolipoamide  (mitochondrion)
   Genes: A0A0L8RPE1_SACEU and A0A0L8RNY4_SACEU and A0A0L8RKX5_SACEU and A0A0L8RDK2_SACEU

19. glycine-cleavage system (lipoamide), EC 1.4.4.2, 1.8.1.4, 2.1.2.10
   S(8)-aminomethyldihydrolipoamide + THF → 5,10-methylenetetrahydrofolate + ammonium + dihydrolipoamide  (mitochondrion)
   Genes: A0A0L8RPE1_SACEU and A0A0L8RNY4_SACEU and A0A0L8RKX5_SACEU and A0A0L8RDK2_SACEU

20. glycine-cleavage complex (lipoamide), EC 1.2.4.2, 1.4.4.2, 1.8.1.4, 2.1.2.10, 2.3.1.61
   dihydrolipoamide + NAD → H+ + lipoamide + NADH  (mitochondrion)
   Genes: (A0A0L8RPE1_SACEU and A0A0L8RNY4_SACEU and A0A0L8RKX5_SACEU and A0A0L8RDK2_SACEU) or (A0A0L8RN57_SACEU and A0A0L8RKX5_SACEU and A0A0L8RH29_SACEU)

21. oxoglutarate dehydrogenase (lipoamide), EC 1.2.4.2, 1.8.1.4, 2.3.1.61
   2-oxoglutarate + H+ + lipoamide → CO2 + S(8)-succinyldihydrolipoamide  (mitochondrion)
   Genes: A0A0L8RN57_SACEU and A0A0L8RKX5_SACEU and A0A0L8RH29_SACEU

22. oxoglutarate dehydrogenase (dihydrolipoamide S-succinyltransferase), EC 1.2.4.2, 1.8.1.4, 2.3.1.61
   CoA + S(8)-succinyldihydrolipoamide → dihydrolipoamide + succinyl-CoA  (mitochondrion)
   Genes: A0A0L8RN57_SACEU and A0A0L8RKX5_SACEU and A0A0L8RH29_SACEU

23. glycine-cleavage complex (lipoylprotein), EC 1.4.4.2, 1.8.1.4, 2.1.2.10
   H+ + L-glycine + lipoylprotein → CO2 + S(8)-aminomethyldihydrolipoylprotein  (mitochondrion)
   Genes: A0A0L8RPE1_SACEU and A0A0L8RNY4_SACEU and A0A0L8RKX5_SACEU and A0A0L8RDK2_SACEU

24. glycine-cleavage complex (lipoylprotein), EC 1.4.4.2, 1.8.1.4, 2.1.2.10
   S(8)-aminomethyldihydrolipoylprotein + THF → 5,10-methylenetetrahydrofolate + ammonium + dihydrolipoylprotein  (mitochondrion)
   Genes: A0A0L8RPE1_SACEU and A0A0L8RNY4_SACEU and A0A0L8RKX5_SACEU and A0A0L8RDK2_SACEU

25. glycine-cleavage complex (lipoylprotein), EC 1.4.4.2, 1.8.1.4, 2.1.2.10
   dihydrolipoylprotein + NAD → H+ + lipoylprotein + NADH  (mitochondrion)
   Genes: A0A0L8RPE1_SACEU and A0A0L8RNY4_SACEU and A0A0L8RKX5_SACEU and A0A0L8RDK2_SACEU

26. L-allo-threonine aldolase, EC 4.1.2.48
   L-allothreonine → acetaldehyde + L-glycine  (cytoplasm)
   Genes: A0A0L8RK91_SACEU

27. L-threonine deaminase, EC 4.3.1.19
   L-threonine → 2-oxobutanoate + ammonium  (mitochondrion)
   Genes: A0A0L8RLL0_SACEU

28. phosphoglycerate dehydrogenase, EC 1.1.1.399, 1.1.1.95
   3-phosphonato-D-glycerate(3-) + NAD → 3-phospho-hydroxypyruvate + H+ + NADH  (cytoplasm)
   Genes: A0A0L8RLJ9_SACEU or A0A0L8RLJ9_SACEU

29. phosphoserine transaminase, EC 2.6.1.52
   3-phospho-hydroxypyruvate + L-glutamate → 2-oxoglutarate + 3-phospho-serine  (cytoplasm)
   Genes: A0A0L8RB80_SACEU

30. phosphoserine phosphatase (L-serine), EC 3.1.3.3
   3-phospho-serine + H2O → L-serine + phosphate  (cytoplasm)
   Genes: A0A0L8RJM1_SACEU

31. cystathionine beta-synthase, EC 4.2.1.22
   L-homocysteine + L-serine → H2O + L-cystathionine  (cytoplasm)
   Genes: A0A0L8RJL9_SACEU

32. cystathionine g-lyase, EC 4.4.1.1
   H2O + L-cystathionine → 2-oxobutanoate + ammonium + L-cysteine  (cytoplasm)
   Genes: A0A0L8RPK9_SACEU

33. O-succinylhomoserine lyase (L-cysteine), EC 4.4.1.1
   L-cysteine + O-succinyl-L-homoserine ⇌ H+ + L-cystathionine + succinate  (cytoplasm)
   Genes: A0A0L8RPK9_SACEU or A0A0L8RGX3_SACEU or A0A0L8RE04_SACEU or A0A0L8RCV7_SACEU

34. L-serine deaminase, EC 4.3.1.17, 4.3.1.19
   L-serine → ammonium + pyruvate  (cytoplasm)
   Genes: Saccharomyces_eubayanus@Seq_811

35. tryptophan synthase (indoleglycerol phosphate), EC 4.2.1.20
   1-C-(indol-3-yl)glycerol 3-phosphate + L-serine → glyceraldehyde 3-phosphate + H2O + L-tryptophan  (cytoplasm)
   Genes: A0A0L8RJY3_SACEU

36. phosphoglycerate mutase, EC 5.4.2.11
   3-phosphonato-D-glycerate(3-) ⇌ 2-phospho-D-glyceric acid  (cytoplasm)
   Genes: A0A0L8RBJ9_SACEU or A0A0L8RFH9_SACEU

37. pyruvate dehydrogenase, EC 1.2.4.1, 1.8.1.4, 2.3.1.12
   CoA + NAD + pyruvate → acetyl-CoA + CO2 + NADH  (mitochondrion)
   Genes: A0A0L8RMJ2_SACEU and A0A0L8RNA7_SACEU and A0A0L8RKX5_SACEU and A0A0L8RD00_SACEU

38. tetrahydrofolate aminomethyltransferase, EC 1.4.4.2, 1.8.1.4, 2.1.2.10
   5,10-methenyl-THF + H2O → 5-formyltetrahydrofolic acid + H+  (mitochondrion)
   Genes: A0A0L8RPE1_SACEU and A0A0L8RNY4_SACEU and A0A0L8RKX5_SACEU and A0A0L8RDK2_SACEU

39. sedoheptulose bisphosphatase, EC 3.1.3.37
   sedoheptulose 1,7-bisphosphate → phosphate + sedoheptulose 7-phosphate  (cytoplasm)
   Genes: A0A0L8RG52_SACEU

40. PS synthase (1-16:0, 2-16:1), ER membrane, EC 2.7.8.8
   CDP-diacylglycerol (1-16:0, 2-16:1) + L-serine → H+ + CMP + phosphatidyl-L-serine (1-16:0, 2-16:1)  (endoplasmic reticulum membrane)
   Genes: A0A0L8RKF8_SACEU

41. PS synthase (1-16:1, 2-16:1), ER membrane, EC 2.7.8.8
   CDP-diacylglycerol (1-16:1, 2-16:1) + L-serine → H+ + CMP + phosphatidyl-L-serine (1-16:1, 2-16:1)  (endoplasmic reticulum membrane)
   Genes: A0A0L8RKF8_SACEU

42. PS synthase (1-18:0, 2-16:1), ER membrane, EC 2.7.8.8
   CDP-diacylglycerol (1-18:0, 2-16:1) + L-serine → H+ + CMP + phosphatidyl-L-serine (1-18:0, 2-16:1)  (endoplasmic reticulum membrane)
   Genes: A0A0L8RKF8_SACEU

43. PS synthase (1-18:1, 2-16:1), ER membrane, EC 2.7.8.8
   CDP-diacylglycerol (1-18:1, 2-16:1) + L-serine → H+ + CMP + phosphatidyl-L-serine (1-18:1, 2-16:1)  (endoplasmic reticulum membrane)
   Genes: A0A0L8RKF8_SACEU

44. PS synthase (1-16:0, 2-18:1), ER membrane, EC 2.7.8.8
   CDP-diacylglycerol (1-16:0, 2-18:1) + L-serine → H+ + CMP + phosphatidyl-L-serine (1-16:0, 2-18:1)  (endoplasmic reticulum membrane)
   Genes: A0A0L8RKF8_SACEU

45. PS synthase (1-16:1, 2-18:1), ER membrane, EC 2.7.8.8
   CDP-diacylglycerol (1-16:1, 2-18:1) + L-serine → H+ + CMP + phosphatidyl-L-serine (1-16:1, 2-18:1)  (endoplasmic reticulum membrane)
   Genes: A0A0L8RKF8_SACEU

46. PS synthase (1-18:0, 2-18:1), ER membrane, EC 2.7.8.8
   CDP-diacylglycerol (1-18:0, 2-18:1) + L-serine → H+ + CMP + phosphatidyl-L-serine (1-18:0, 2-18:1)  (endoplasmic reticulum membrane)
   Genes: A0A0L8RKF8_SACEU

47. PS synthase (1-18:1, 2-18:1), ER membrane, EC 2.7.8.8
   CDP-diacylglycerol (1-18:1, 2-18:1) + L-serine → H+ + CMP + phosphatidyl-L-serine (1-18:1, 2-18:1)  (endoplasmic reticulum membrane)
   Genes: A0A0L8RKF8_SACEU